Exopolysaccharide biosynthesis - Mycolicibacterium chitae
KEGG pathway mcht00543
Organism: Mycolicibacterium chitae (Prokaryotes > Bacteria > Actinomycetota > Mycolicibacterium)
Genes are placed on KEGG's reference pathway by orthology. The organism may not use every step.
Class: Metabolism > Glycan biosynthesis and metabolism

Genes:
  wecA (MCHIJ_28010): decaprenyl-phosphate N-acetylglucosaminephosphotransferase [K02851; EC 2.7.8.33, 2.7.8.35]
  MCHIJ_31380: serine acetyltransferase [K00640; EC 2.3.1.30]
